# Selenocompound metabolism - Bacillus tequilensis
KEGG pathway bteq00450
Organism: Bacillus tequilensis (Prokaryotes > Bacteria > Bacilli > Bacillus)
Genes are placed on KEGG's reference pathway by orthology. The organism may not use every step.
Only part of this genome's gene assignments is listed here.
Class: Metabolism > Metabolism of other amino acids

Reactions
  L-Selenocysteine => L-Alanine + Hydrogen selenide. L-Selenocysteine + Reduced acceptor <=> Hydrogen selenide + L-Alanine + Acceptor (R03599, EC 4.4.1.16). Catalysed by cysteine desulfurase / selenocysteine lyase: sufS (G4P54_16745).
  Selenate => Adenylyl selenate. ATP + Selenate <=> Diphosphate + Adenylyl selenate (R04929, EC 2.7.7.4). Catalysed by sulfate adenylyltransferase: sat (G4P54_05775), sat (G4P54_08150).
  L-Selenocysteine => L-Selenocystathionine. O-Phosphorylhomoserine + L-Selenocysteine <=> L-Selenocystathionine + Orthophosphate (R04944, EC 2.5.1.48). Catalysed by cystathionine gamma-synthase: metI (G4P54_06250).
  L-Selenocystathionine => Selenohomocysteine. L-Selenocystathionine + H2O <=> Selenohomocysteine + Ammonia + Pyruvate (R04941, EC 4.4.1.13). Catalysed by cysteine-S-conjugate beta-lyase: metC (G4P54_06255); cysteine-S-conjugate beta-lyase: patB (G4P54_16045).
  Selenohomocysteine => L-Selenomethionine. Selenohomocysteine + 5-Methyltetrahydropteroyltri-L-glutamate <=> L-Selenomethionine + Tetrahydropteroyltri-L-glutamate (R09365, EC 2.1.1.13, 2.1.1.14). Catalysed by 5-methyltetrahydropteroyltriglutamate--homocysteine methyltransferase: metE (G4P54_06935); methionine synthase / methylenetetrahydrofolate reductase (NADH): G4P54_05820.
  L-Selenomethionine => Selenomethionyl-tRNA(Met). ATP + L-Selenomethionine + tRNA(Met) <=> AMP + Diphosphate + Selenomethionyl-tRNA(Met) (R04773, EC 6.1.1.10). Catalysed by methionyl-tRNA synthetase: metG (G4P54_00250).
  L-Selenocysteine => L-Selenocystathionine. O-Succinyl-L-homoserine + L-Selenocysteine <=> L-Selenocystathionine + Succinate (R04946, EC 2.5.1.48). Catalysed by cystathionine gamma-synthase: metI.
  Selenite => Hydrogen selenide. Hydrogen selenide + 3 NADP+ + 3 H2O <=> Selenite + 3 NADPH + 5 H+ (R03596, EC 1.8.1.9). Catalysed by thioredoxin reductase (NADPH): trxB (G4P54_17875).
  Methylselenic acid => Methaneselenol. 2 NADPH + 2 H+ + Methylselenic acid <=> 2 NADP+ + 2 H2O + Methaneselenol (R09372, EC 1.8.1.9). Catalysed by thioredoxin reductase (NADPH): trxB.
